Pathway: Histidine metabolism - Tsuneonella dongtanensis
KEGG pathway ado00340
Organism: Tsuneonella dongtanensis (Prokaryotes > Bacteria > Alphaproteobacteria > Tsuneonella)
The steps and any description are KEGG's general ones. This genome's genes are matched to them by orthology.
Class: Metabolism > Amino acid metabolism

Histidine biosynthesis, PRPP => histidine (module M00026, complete in this genome)
1) 5-Phospho-alpha-D-ribose 1-diphosphate <=> 1-(5-Phospho-D-ribosyl)-ATP. 1-(5-Phospho-D-ribosyl)-ATP + Diphosphate <=> ATP + 5-Phospho-alpha-D-ribose 1-diphosphate (R01071, EC 2.4.2.17). Catalysed by ATP phosphoribosyltransferase: hisG (A6F68_01441); ATP phosphoribosyltransferase regulatory subunit: hisZ (A6F68_01542).
2) 1-(5-Phospho-D-ribosyl)-ATP => Phosphoribosyl-AMP. 1-(5-Phospho-D-ribosyl)-ATP + H2O <=> Phosphoribosyl-AMP + Diphosphate (R04035, EC 3.6.1.31). Catalysed by phosphoribosyl-ATP pyrophosphohydrolase: hisE (A6F68_01676).
3) Phosphoribosyl-AMP => 5-(5-Phospho-D-ribosylaminoformimino)-1-(5-phosphoribosyl)-imidazole-4-carboxamide. Phosphoribosyl-AMP + H2O <=> 5-(5-Phospho-D-ribosylaminoformimino)-1-(5-phosphoribosyl)-imidazole-4-carboxamide (R04037, EC 3.5.4.19). Catalysed by phosphoribosyl-AMP cyclohydrolase: A6F68_02306.
4) 5-(5-Phospho-D-ribosylaminoformimino)-1-(5-phosphoribosyl)-imidazole-4-carboxamide <=> N-(5'-Phospho-D-1'-ribulosylformimino)-5-amino-1-(5''-phospho-D-ribosyl)-4-imidazolecarboxamide (R04640, EC 5.3.1.16). Catalysed by phosphoribosylformimino-5-aminoimidazole carboxamide ribotide isomerase: hisA (A6F68_01673).
5) N-(5'-Phospho-D-1'-ribulosylformimino)-5-amino-1-(5''-phospho-D-ribosyl)-4-imidazolecarboxamide => D-erythro-1-(Imidazol-4-yl)glycerol 3-phosphate. N-(5'-Phospho-D-1'-ribulosylformimino)-5-amino-1-(5''-phospho-D-ribosyl)-4-imidazolecarboxamide + L-Glutamine <=> D-erythro-1-(Imidazol-4-yl)glycerol 3-phosphate + 1-(5'-Phosphoribosyl)-5-amino-4-imidazolecarboxamide + L-Glutamate (R04558, EC 4.3.2.10). Catalysed by imidazole glycerol-phosphate synthase subunit HisF: hisF_2 (A6F68_01674), hisF_1 (A6F68_00409); imidazole glycerol-phosphate synthase subunit HisH: hisH1_2 (A6F68_01672), hisH1_1 (A6F68_00410).
6) D-erythro-1-(Imidazol-4-yl)glycerol 3-phosphate => 3-(Imidazol-4-yl)-2-oxopropyl phosphate. D-erythro-1-(Imidazol-4-yl)glycerol 3-phosphate <=> 3-(Imidazol-4-yl)-2-oxopropyl phosphate + H2O (R03457, EC 4.2.1.19). Catalysed by imidazoleglycerol-phosphate dehydratase: hisB (A6F68_01671).
7) 3-(Imidazol-4-yl)-2-oxopropyl phosphate <=> L-Histidinol phosphate. L-Histidinol phosphate + 2-Oxoglutarate <=> 3-(Imidazol-4-yl)-2-oxopropyl phosphate + L-Glutamate (R03243, EC 2.6.1.9). Catalysed by histidinol-phosphate aminotransferase: hisC2 (A6F68_00751).
8) L-Histidinol phosphate => L-Histidinol. L-Histidinol phosphate + H2O <=> L-Histidinol + Orthophosphate (R03013, EC 3.1.3.15). Catalysed by histidinol-phosphatase: hisN (A6F68_00585).
9) L-Histidinol => L-Histidinal. L-Histidinol + NAD+ <=> L-Histidinal + NADH + H+ (R03012, EC 1.1.1.23). Catalysed by histidinol dehydrogenase: hisD (A6F68_01440).
10) L-Histidinal => L-Histidine. L-Histidinal + H2O + NAD+ <=> L-Histidine + NADH + H+ (R01163, EC 1.1.1.23). Catalysed by histidinol dehydrogenase: hisD.

Further reactions
* L-Histidine => Hercynine. L-Histidine + 3 S-Adenosyl-L-methionine + H+ <=> Hercynine + 3 S-Adenosyl-L-homocysteine (R01169, EC 2.1.1.44). Catalysed by L-histidine Nalpha-methyltransferase: egtD (A6F68_01856).

Modules complete in this genome
* Histidine biosynthesis, PRPP => histidine (M00026)
